EMBL GEMs Arenimonas metalli CF5 1: Purine and Pyrimidine Biosynthesis
Organism: Arenimonas metalli CF5 1
23 reactions and 21 genes.
The model file names no subsystems; reactions are grouped by the subsystem or pathway that their identifiers have in BiGG, VMH, KEGG or MetaCyc, so a group may be only a fragment of its pathway.

reaction | equation | compartment | EC | gene rule | PMID
ADSS: Adenylosuccinate synthase | L-Aspartate + GTP + IMP -> N6-(1,2-Dicarboxyethyl)-AMP + GDP + 2 H+ + Phosphate | cytosol | 6.3.4.4 | WP_034215165.1 | -
ADSL1r: Adenylsuccinate lyase | N6-(1,2-Dicarboxyethyl)-AMP <-> AMP + Fumarate | cytosol | 4.3.2.2 | WP_034210934.1 | -
ADSL2r: Adenylosuccinate lyase | (S)-2-[5-Amino-1-(5-phospho-D-ribosyl)imidazole-4-carboxamido]succinate <-> 5-Amino-1-(5-Phospho-D-ribosyl)imidazole-4-carboxamide + Fumarate | cytosol | 4.3.2.2 | WP_034210934.1 | -
AICART: Phosphoribosylaminoimidazolecarboxamide formyltransferase | 10-Formyltetrahydrofolate + 5-Amino-1-(5-Phospho-D-ribosyl)imidazole-4-carboxamide <-> 5-Formamido-1-(5-phospho-D-ribosyl)imidazole-4-carboxamide + 5,6,7,8-Tetrahydrofolate | cytosol | 2.1.2.3 | WP_034213155.1 | -
IMPC: IMP cyclohydrolase | H2O + IMP <-> 5-Formamido-1-(5-phospho-D-ribosyl)imidazole-4-carboxamide | cytosol | 3.5.4.10 | WP_034213155.1 | -
GARFT: Phosphoribosylglycinamide formyltransferase | 10-Formyltetrahydrofolate + N1-(5-Phospho-D-ribosyl)glycinamide <-> N2-Formyl-N1-(5-phospho-D-ribosyl)glycinamide + H+ + 5,6,7,8-Tetrahydrofolate | cytosol | 2.1.2.2 | WP_052575326.1 | -
PRFGS: Phosphoribosylformylglycinamidine synthase | ATP + N2-Formyl-N1-(5-phospho-D-ribosyl)glycinamide + L-Glutamine + H2O -> ADP + 2-(Formamido)-N1-(5-phospho-D-ribosyl)acetamidine + L-Glutamate + H+ + Phosphate | cytosol | 6.3.5.3 | WP_034210770.1 | -
PRAIS: Phosphoribosylaminoimidazole synthase | ATP + 2-(Formamido)-N1-(5-phospho-D-ribosyl)acetamidine -> ADP + 5-amino-1-(5-phospho-D-ribosyl)imidazole + 2 H+ + Phosphate | cytosol | 6.3.3.1 | WP_034212934.1 | -
ASPCT: Aspartate carbamoyltransferase | L-Aspartate + Carbamoyl phosphate -> N-Carbamoyl-L-aspartate + H+ + Phosphate | cytosol | 2.1.3.2 | WP_034213080.1 | -
DHORTS: Dihydroorotase | (S)-Dihydroorotate + H2O <-> N-Carbamoyl-L-aspartate + H+ | cytosol | 3.5.2.3 | WP_034211986.1 or WP_052575012.1 | -
CTPS2: CTP synthase (glutamine) | ATP + L-Glutamine + H2O + UTP -> ADP + CTP + L-Glutamate + 2 H+ + Phosphate | cytosol | 6.3.4.2 | WP_084590810.1 | -
DHORD2: Dihydoorotic acid dehydrogenase (quinone8) | (S)-Dihydroorotate + Ubiquinone-8 -> Orotate + Ubiquinol-8 | cytosol | - | WP_034213361.1 | -
ORPT: Orotate phosphoribosyltransferase | Orotidine 5'-phosphate + Diphosphate <-> Orotate + 5-Phospho-alpha-D-ribose 1-diphosphate | cytosol | 2.4.2.10 | WP_034212183.1 | -
GLUPRT: Glutamine phosphoribosyldiphosphate amidotransferase | L-Glutamine + H2O + 5-Phospho-alpha-D-ribose 1-diphosphate -> L-Glutamate + Diphosphate + 5-Phospho-beta-D-ribosylamine | cytosol | 2.4.2.14 | WP_034215392.1 | -
PRAGSr: Phosphoribosylglycinamide synthase | ATP + Glycine + 5-Phospho-beta-D-ribosylamine <-> ADP + N1-(5-Phospho-D-ribosyl)glycinamide + H+ + Phosphate | cytosol | 6.3.4.13 | WP_034213160.1 | -
GART: GAR transformylase-T | ATP + Formate + N1-(5-Phospho-D-ribosyl)glycinamide -> ADP + N2-Formyl-N1-(5-phospho-D-ribosyl)glycinamide + H+ + Phosphate | cytosol | 2.1.2.- | WP_034209895.1 | -
DHORD5: Dihydroorotic acid (menaquinone-8) | (S)-Dihydroorotate + Menaquinone 8 -> Menaquinol 8 + Orotate | cytosol | - | WP_034213361.1 | -
DHORDi: Dihydoorotic acid dehydrogenase  irreversible | (S)-Dihydroorotate + O2 -> Hydrogen peroxide + Orotate | cytosol | 1.3.99.11 | WP_034213361.1 | -
IMPD: IMP dehydrogenase | H2O + IMP + Nicotinamide adenine dinucleotide -> H+ + Nicotinamide adenine dinucleotide - reduced + Xanthosine 5'-phosphate | cytosol | 1.1.1.205 | WP_034211288.1 or WP_034212908.1 | -
GMPS: GMP synthase | ATP + Ammonium + Xanthosine 5'-phosphate -> AMP + GMP + 2 H+ + Diphosphate | cytosol | 6.3.5.2 | WP_034212128.1 | -
GMPS2: GMP synthase | ATP + L-Glutamine + H2O + Xanthosine 5'-phosphate -> AMP + L-Glutamate + GMP + 2 H+ + Diphosphate | cytosol | 6.3.5.2 | WP_034211286.1 or WP_034212128.1 | -
OMPDC: Orotidine-5'-phosphate decarboxylase | H+ + Orotidine 5'-phosphate -> CO2 + UMP | cytosol | 4.1.1.23 | WP_034212146.1 | -
PRASCSi: Phosphoribosylaminoimidazolesuccinocarboxamide synthase | 5-amino-1-(5-phospho-D-ribosyl)imidazole-4-carboxylate + L-Aspartate + ATP -> (S)-2-[5-Amino-1-(5-phospho-D-ribosyl)imidazole-4-carboxamido]succinate + ADP + H+ + Phosphate | cytosol | 6.3.2.6 | WP_034209998.1 | -